EMBL GEMs Nocardia jejuensis NBRC 103114: Cell Envelope Biosynthesis
Organism: Nocardia jejuensis NBRC 103114
107 reactions and 58 genes.
The model file names no subsystems; reactions are grouped by the subsystem or pathway that their identifiers have in BiGG, VMH, KEGG or MetaCyc, so a group may be only a fragment of its pathway.

1. 3-oxoacyl-[acyl-carrier-protein] reductase (n-C4:0), EC 1.1.1.100
   Acetoacetyl-ACP + H+ + NADPH <=> (3R)-3-Hydroxyacyl-[acyl-carrier protein] + NADP+  (cytosol)
   Genes: WP_067686465.1 or WP_067689236.1 or WP_067694848.1 or WP_067695245.1 or WP_067699233.1

2. 3-hydroxyacyl-[acyl-carrier-protein] dehydratase (n-C4:0), EC 4.2.1.58
   (3R)-3-Hydroxyacyl-[acyl-carrier protein] => But-2-enoyl-[acyl-carrier protein] + H2O  (cytosol)
   Genes: WP_067689451.1

3. Enoyl-[acyl-carrier-protein] reductase (NADH) (n-C4:0), EC 2.3.1.-
   But-2-enoyl-[acyl-carrier protein] + H+ + NADH => Butyryl-ACP (n-C4:0ACP) + NAD+  (cytosol)
   Genes: WP_067695503.1

4. 3-oxoacyl-[acyl-carrier-protein] synthase (n-C6:0), EC 2.3.1.86
   Butyryl-ACP (n-C4:0ACP) + H+ + Malonyl-[acyl-carrier protein] => 3-Oxohexanoyl-[acyl-carrier protein] + Acyl carrier protein + CO2  (cytosol)
   Genes: WP_067697485.1 or WP_067703568.1

5. 3-oxoacyl-[acyl-carrier-protein] reductase (n-C6:0), EC 2.3.1.86
   3-Oxohexanoyl-[acyl-carrier protein] + H+ + NADPH <=> (R)-3-Hydroxyhexanoyl-[acyl-carrier protein] + NADP+  (cytosol)
   Genes: WP_067686465.1 or WP_067689236.1 or WP_067694848.1 or WP_067695245.1 or WP_067699233.1

6. 3-hydroxyacyl-[acyl-carrier-protein] dehydratase (n-C6:0), EC 4.2.1.59
   (R)-3-Hydroxyhexanoyl-[acyl-carrier protein] => H2O + Trans-Hex-2-enoyl-[acyl-carrier protein]  (cytosol)
   Genes: WP_067689451.1

7. Enoyl-[acyl-carrier-protein] reductase (NADH) (n-C6:0), EC 2.3.1.-
   H+ + NADH + Trans-Hex-2-enoyl-[acyl-carrier protein] => Hexanoyl-ACP (n-C6:0ACP) + NAD+  (cytosol)
   Genes: WP_067695503.1

8. 3-oxoacyl-[acyl-carrier-protein] synthase (n-C8:0), EC 2.3.1.86
   H+ + Hexanoyl-ACP (n-C6:0ACP) + Malonyl-[acyl-carrier protein] => 3-Oxooctanoyl-[acyl-carrier protein] + Acyl carrier protein + CO2  (cytosol)
   Genes: WP_067697485.1 or WP_067703568.1

9. 3-oxoacyl-[acyl-carrier-protein] reductase (n-C8:0), EC 2.3.1.86
   3-Oxooctanoyl-[acyl-carrier protein] + H+ + NADPH <=> (R)-3-Hydroxyoctanoyl-[acyl-carrier protein] + NADP+  (cytosol)
   Genes: WP_067686465.1 or WP_067689236.1 or WP_067694848.1 or WP_067695245.1 or WP_067699233.1

10. 3-hydroxyacyl-[acyl-carrier-protein] dehydratase (n-C8:0), EC 4.2.1.59
   (R)-3-Hydroxyoctanoyl-[acyl-carrier protein] => H2O + Trans-Oct-2-enoyl-[acyl-carrier protein]  (cytosol)
   Genes: WP_067689451.1

11. Enoyl-[acyl-carrier-protein] reductase (NADH) (n-C8:0), EC 2.3.1.-
   H+ + NADH + Trans-Oct-2-enoyl-[acyl-carrier protein] => NAD+ + Octanoyl-ACP (n-C8:0ACP)  (cytosol)
   Genes: WP_067695503.1

12. 3-oxoacyl-[acyl-carrier-protein] synthase (n-C10:0), EC 2.3.1.86
   H+ + Malonyl-[acyl-carrier protein] + Octanoyl-ACP (n-C8:0ACP) => 3-Oxodecanoyl-[acyl-carrier protein] + Acyl carrier protein + CO2  (cytosol)
   Genes: WP_067697485.1 or WP_067703568.1

13. 3-oxoacyl-[acyl-carrier-protein] reductase (n-C10:0), EC 2.3.1.86
   3-Oxodecanoyl-[acyl-carrier protein] + H+ + NADPH <=> (R)-3-Hydroxydecanoyl-[acyl-carrier protein] + NADP+  (cytosol)
   Genes: WP_067686465.1 or WP_067689236.1 or WP_067694848.1 or WP_067695245.1 or WP_067699233.1

14. 3-hydroxyacyl-[acyl-carrier-protein] dehydratase (n-C10:0), EC 4.2.1.59
   (R)-3-Hydroxydecanoyl-[acyl-carrier protein] => H2O + Trans-Dec-2-enoyl-[acyl-carrier protein]  (cytosol)
   Genes: WP_067689451.1

15. Enoyl-[acyl-carrier-protein] reductase (NADH) (n-C10:0), EC 2.3.1.-
   H+ + NADH + Trans-Dec-2-enoyl-[acyl-carrier protein] => Decanoyl-ACP (n-C10:0ACP) + NAD+  (cytosol)
   Genes: WP_067695503.1

16. 3-oxoacyl-[acyl-carrier-protein] synthase (n-C12:0), EC 2.3.1.86
   Decanoyl-ACP (n-C10:0ACP) + H+ + Malonyl-[acyl-carrier protein] => 3-Oxododecanoyl-[acyl-carrier protein] + Acyl carrier protein + CO2  (cytosol)
   Genes: WP_067697485.1 or WP_067703568.1

17. 3-oxoacyl-[acyl-carrier-protein] reductase (n-C12:0), EC 2.3.1.86
   3-Oxododecanoyl-[acyl-carrier protein] + H+ + NADPH <=> (R)-3-Hydroxydodecanoyl-[acyl-carrier protein] + NADP+  (cytosol)
   Genes: WP_067686465.1 or WP_067689236.1 or WP_067694848.1 or WP_067695245.1 or WP_067699233.1

18. 3-hydroxyacyl-[acyl-carrier-protein] dehydratase (n-C12:0), EC 4.2.1.59
   (R)-3-Hydroxydodecanoyl-[acyl-carrier protein] => H2O + Trans-Dodec-2-enoyl-[acyl-carrier protein]  (cytosol)
   Genes: WP_067689451.1

19. Enoyl-[acyl-carrier-protein] reductase (NADH) (n-C12:0), EC 2.3.1.-
   H+ + NADH + Trans-Dodec-2-enoyl-[acyl-carrier protein] => Dodecanoyl-ACP (n-C12:0ACP) + NAD+  (cytosol)
   Genes: WP_067695503.1

20. 3-oxoacyl-[acyl-carrier-protein] synthase (n-C14:0), EC 2.3.1.86
   Dodecanoyl-ACP (n-C12:0ACP) + H+ + Malonyl-[acyl-carrier protein] => 3-Oxotetradecanoyl-[acyl-carrier protein] + Acyl carrier protein + CO2  (cytosol)
   Genes: WP_067697485.1 or WP_067703568.1

21. 3-oxoacyl-[acyl-carrier-protein] reductase (n-C14:0), EC 2.3.1.86
   3-Oxotetradecanoyl-[acyl-carrier protein] + H+ + NADPH <=> (R)-3-Hydroxytetradecanoyl-[acyl-carrier protein] + NADP+  (cytosol)
   Genes: WP_067686465.1 or WP_067689236.1 or WP_067694848.1 or WP_067695245.1 or WP_067699233.1

22. 3-hydroxyacyl-[acyl-carrier-protein] dehydratase (n-C14:0), EC 4.2.1.59
   (R)-3-Hydroxytetradecanoyl-[acyl-carrier protein] => H2O + Trans-Tetradec-2-enoyl-[acyl-carrier protein]  (cytosol)
   Genes: WP_067689451.1

23. Enoyl-[acyl-carrier-protein] reductase (NADH) (n-C14:0), EC 2.3.1.-
   H+ + NADH + Trans-Tetradec-2-enoyl-[acyl-carrier protein] => Myristoyl-ACP (n-C14:0ACP) + NAD+  (cytosol)
   Genes: WP_067695503.1

24. 3-oxoacyl-[acyl-carrier-protein] synthase (n-C16:0), EC 2.3.1.86
   H+ + Malonyl-[acyl-carrier protein] + Myristoyl-ACP (n-C14:0ACP) => 3-Oxohexadecanoyl-[acyl-carrier protein] + Acyl carrier protein + CO2  (cytosol)
   Genes: WP_067697485.1 or WP_067703568.1

25. 3-oxoacyl-[acyl-carrier-protein] reductase (n-C16:0), EC 2.3.1.86
   3-Oxohexadecanoyl-[acyl-carrier protein] + H+ + NADPH <=> R-3-hydroxypalmitoyl-[acyl-carrier protein] + NADP+  (cytosol)
   Genes: WP_067686465.1 or WP_067689236.1 or WP_067694848.1 or WP_067695245.1 or WP_067699233.1

26. 3-hydroxyacyl-[acyl-carrier-protein] dehydratase (n-C16:0), EC 4.2.1.59
   R-3-hydroxypalmitoyl-[acyl-carrier protein] => H2O + Trans-Hexadec-2-enoyl-[acyl-carrier protein]  (cytosol)
   Genes: WP_067689451.1

27. Enoyl-[acyl-carrier-protein] reductase (NADH) (n-C16:0), EC 1.3.1.9
   H+ + NADH + Trans-Hexadec-2-enoyl-[acyl-carrier protein] => NAD+ + Palmitoyl-ACP (n-C16:0ACP)  (cytosol)
   Genes: WP_067695503.1

28. 3-oxoacyl-[acyl-carrier-protein] synthase (n-C18:0), EC 2.3.1.41
   H+ + Malonyl-[acyl-carrier protein] + Palmitoyl-ACP (n-C16:0ACP) => 3-Oxooctadecanoyl-[acyl-carrier protein] + Acyl carrier protein + CO2  (cytosol)
   Genes: WP_067697485.1 or WP_067703568.1

29. 3-oxoacyl-[acyl-carrier-protein] reductase (n-C18:0), EC 1.1.1.100
   3-Oxooctadecanoyl-[acyl-carrier protein] + H+ + NADPH <=> (R)-3-Hydroxyoctadecanoyl-[acyl-carrier protein] + NADP+  (cytosol)
   Genes: WP_067686465.1 or WP_067689236.1 or WP_067694848.1 or WP_067695245.1 or WP_067699233.1

30. 3-hydroxyacyl-[acyl-carrier-protein] dehydratase (n-C18:0), EC 4.2.1.61
   (R)-3-Hydroxyoctadecanoyl-[acyl-carrier protein] => H2O + Trans-octadec-2-enoyl-[acyl-carrier protein]  (cytosol)
   Genes: WP_067689451.1

31. Enoyl-[acyl-carrier-protein] reductase (NADH) (n-C18:0), EC 1.3.1.9
   H+ + NADH + Trans-octadec-2-enoyl-[acyl-carrier protein] => NAD+ + Octadecanoyl-ACP (n-C18:0ACP)  (cytosol)
   Genes: WP_067695503.1

32. Acyl-[acyl-carrier-protein] synthetase (n-C14:0), EC 6.2.1.20
   Acyl carrier protein + ATP + Tetradecanoate (n-C14:0) => AMP + Myristoyl-ACP (n-C14:0ACP) + Diphosphate  (cytosol)
   Genes: WP_067688097.1

33. Acyl-[acyl-carrier-protein] synthetase  (n-C14:1), EC 6.2.1.20
   Acyl carrier protein + ATP + Tetradecenoate (n-C14:1) => AMP + Diphosphate + Cis-tetradec-7-enoyl-[acyl-carrier protein] (n-C14:1)  (cytosol)
   Genes: WP_067688097.1

34. 3-oxoacyl-[acyl-carrier-protein] synthase (n-C16:1), EC 2.3.1.41
   H+ + Malonyl-[acyl-carrier protein] + Cis-tetradec-7-enoyl-[acyl-carrier protein] (n-C14:1) => 3-oxo-cis-palm-9-eoyl-[acyl-carrier protein] + Acyl carrier protein + CO2  (cytosol)
   Genes: WP_067697485.1 or WP_067703568.1

35. 3-oxoacyl-[acyl-carrier-protein] reductase (n-C16:1), EC 1.1.1.100
   3-oxo-cis-palm-9-eoyl-[acyl-carrier protein] + H+ + NADPH => (R)-3-hydroxy-cis-palm-9-eoyl-[acyl-carrier protein] + NADP+  (cytosol)
   Genes: WP_067686465.1 or WP_067689236.1 or WP_067694848.1 or WP_067695245.1 or WP_067699233.1

36. 3-hydroxyacyl-[acyl-carrier-protein] dehydratase (n-C16:1), EC 4.2.1.61
   (R)-3-hydroxy-cis-palm-9-eoyl-[acyl-carrier protein] => H2O + Trans-3-cis-9-palmitoleoyl-[acyl-carrier protein]  (cytosol)
   Genes: WP_067689451.1

37. Enoyl-[acyl-carrier-protein] reductase (NADH) (n-C16:1), EC 1.3.1.9
   H+ + NADH + Trans-3-cis-9-palmitoleoyl-[acyl-carrier protein] => Cis-hexadec-9-enoyl-[acyl-carrier protein] (n-C16:1) + NAD+  (cytosol)
   Genes: WP_067695503.1

38. 3-oxoacyl-[acyl-carrier-protein] synthase (n-C18:1), EC 2.3.1.179
   H+ + Cis-hexadec-9-enoyl-[acyl-carrier protein] (n-C16:1) + Malonyl-[acyl-carrier protein] => 3-oxo-cis-vacc-11-enoyl-[acyl-carrier protein] + Acyl carrier protein + CO2  (cytosol)
   Genes: WP_067697485.1 or WP_067703568.1

39. 3-oxoacyl-[acyl-carrier-protein] reductase (n-C18:1), EC 1.1.1.100
   3-oxo-cis-vacc-11-enoyl-[acyl-carrier protein] + H+ + NADPH => (R)-3-hydroxy-cis-vacc-11-enoyl-[acyl-carrier protein] + NADP+  (cytosol)
   Genes: WP_067686465.1 or WP_067689236.1 or WP_067694848.1 or WP_067695245.1 or WP_067699233.1

40. 3-hydroxyacyl-[acyl-carrier-protein] dehydratase (n-C18:1), EC 4.2.1.61
   (R)-3-hydroxy-cis-vacc-11-enoyl-[acyl-carrier protein] => H2O + Trans-3-cis-11-vacceoyl-[acyl-carrier protein]  (cytosol)
   Genes: WP_067689451.1

41. Enoyl-[acyl-carrier-protein] reductase (NADH) (n-C18:1), EC 1.3.1.9
   H+ + NADH + Trans-3-cis-11-vacceoyl-[acyl-carrier protein] => NAD+ + Cis-octadec-11-enoyl-[acyl-carrier protein] (n-C18:1)  (cytosol)
   Genes: WP_067695503.1

42. Acyl-[acyl-carrier-protein] synthetase  (n-C16:0), EC 6.2.1.20
   Acyl carrier protein + ATP + Hexadecanoate (n-C16:0) => AMP + Palmitoyl-ACP (n-C16:0ACP) + Diphosphate  (cytosol)
   Genes: WP_067688097.1

43. Acyl-[acyl-carrier-protein] synthetase  (n-C16:1)
   Acyl carrier protein + ATP + Hexadecenoate (n-C16:1) => AMP + Cis-hexadec-9-enoyl-[acyl-carrier protein] (n-C16:1) + Diphosphate  (cytosol)
   Genes: WP_067688097.1

44. Acyl-[acyl-carrier-protein] synthetase  (n-C18:1)
   Acyl carrier protein + ATP + Octadecenoate (n-C18:1) => AMP + Cis-octadec-11-enoyl-[acyl-carrier protein] (n-C18:1) + Diphosphate  (cytosol)
   Genes: WP_067688097.1

45. Acyl-[acyl-carrier-protein] synthetase  (n-C18:0), EC 6.2.1.20
   Acyl carrier protein + ATP + Octadecanoate (n-C18:0) => AMP + Octadecanoyl-ACP (n-C18:0ACP) + Diphosphate  (cytosol)
   Genes: WP_067688097.1

46. Acyl-[acyl-carrier-protein] synthetase  (n-C12:0), EC 6.2.1.
   Acyl carrier protein + ATP + Dodecanoate (n-C12:0) => AMP + Dodecanoyl-ACP (n-C12:0ACP) + Diphosphate  (cytosol)
   Genes: WP_067688097.1

47. Acyl-[acyl-carrier-protein] synthetase  (n-C10:0), EC 6.2.1.20
   Acyl carrier protein + ATP + Decanoate (n-C10:0) => AMP + Decanoyl-ACP (n-C10:0ACP) + Diphosphate  (cytosol)
   Genes: WP_067688097.1

48. Acyl-[acyl-carrier-protein] synthetase  (n-C8:0), EC 6.2.1.
   Acyl carrier protein + ATP + Octanoate (n-C8:0) => AMP + Octanoyl-ACP (n-C8:0ACP) + Diphosphate  (cytosol)
   Genes: WP_067688097.1

49. Trans-2-decenoyl-ACP isomerase
   Trans-Dec-2-enoyl-[acyl-carrier protein] <=> Cis-dec-3-enoyl-[acyl-carrier protein] (n-C10:1)  (cytosol)
   Genes: WP_067689451.1

50. 3-oxoacyl-[acyl-carrier-protein] synthase (n-C12:1), EC 2.3.1.41
   Cis-dec-3-enoyl-[acyl-carrier protein] (n-C10:1) + H+ + Malonyl-[acyl-carrier protein] => 3-oxo-cis-dodec-5-enoyl-[acyl-carrier protein] + Acyl carrier protein + CO2  (cytosol)
   Genes: WP_067697485.1 or WP_067703568.1

51. 3-oxoacyl-[acyl-carrier-protein] reductase (n-C12:1), EC 1.1.1.100
   3-oxo-cis-dodec-5-enoyl-[acyl-carrier protein] + H+ + NADPH => (R)-3-hydroxy-cis-dodec-5-enoyl-[acyl-carrier protein] + NADP+  (cytosol)
   Genes: WP_067686465.1 or WP_067689236.1 or WP_067694848.1 or WP_067695245.1 or WP_067699233.1

52. 3-hydroxyacyl-[acyl-carrier-protein] dehydratase (n-C12:1), EC 4.2.1.61
   (R)-3-hydroxy-cis-dodec-5-enoyl-[acyl-carrier protein] => H2O + Trans-3-cis-5-dodecenoyl-[acyl-carrier protein]  (cytosol)
   Genes: WP_067689451.1

53. Enoyl-[acyl-carrier-protein] reductase (NADH) (n-C12:1), EC 1.3.1.9
   H+ + NADH + Trans-3-cis-5-dodecenoyl-[acyl-carrier protein] => Cis-dodec-5-enoyl-[acyl-carrier protein] (n-C12:1) + NAD+  (cytosol)
   Genes: WP_067695503.1

54. 3-oxoacyl-[acyl-carrier-protein] synthase (n-C14:1), EC 2.3.1.41
   Cis-dodec-5-enoyl-[acyl-carrier protein] (n-C12:1) + H+ + Malonyl-[acyl-carrier protein] => 3-oxo-cis-myristol-7-eoyl-[acyl-carrier protein] + Acyl carrier protein + CO2  (cytosol)
   Genes: WP_067697485.1 or WP_067703568.1

55. 3-oxoacyl-[acyl-carrier-protein] reductase (n-C14:1), EC 1.1.1.100
   3-oxo-cis-myristol-7-eoyl-[acyl-carrier protein] + H+ + NADPH => (R)-3-hydroxy-cis-myristol-7-eoyl-[acyl-carrier protein] + NADP+  (cytosol)
   Genes: WP_067686465.1 or WP_067689236.1 or WP_067694848.1 or WP_067695245.1 or WP_067699233.1

56. 3-hydroxyacyl-[acyl-carrier-protein] dehydratase (n-C14:1), EC 4.2.1.61
   (R)-3-hydroxy-cis-myristol-7-eoyl-[acyl-carrier protein] => H2O + Trans-3-cis-7-myristoleoyl-[acyl-carrier protein]  (cytosol)
   Genes: WP_067689451.1

57. Enoyl-[acyl-carrier-protein] reductase (NADH) (n-C14:1), EC 1.3.1.9
   H+ + NADH + Trans-3-cis-7-myristoleoyl-[acyl-carrier protein] => NAD+ + Cis-tetradec-7-enoyl-[acyl-carrier protein] (n-C14:1)  (cytosol)
   Genes: WP_067695503.1

58. D-alanine-D-alanine ligase (reversible), EC 6.3.2.4
   2 D-Alanine + ATP <=> ADP + D-Alanyl-D-alanine + H+ + Phosphate  (cytosol)
   Genes: WP_084478111.1

59. UDP-N-acetylmuramoyl-L-alanyl-D-glutamyl-meso-2,6-diaminopimeloyl-D-alanyl-D-alanine synthetase, EC 6.3.2.10
   D-Alanyl-D-alanine + ATP + UDP-N-acetylmuramoyl-L-alanyl-D-gamma-glutamyl-meso-2,6-diaminopimelate => ADP + H+ + Phosphate + UDP-N-acetylmuramoyl-L-alanyl-D-glutamyl-meso-2,6-diaminopimeloyl-D-alanyl-D-alanine  (cytosol)
   Genes: WP_067699160.1

60. Phospho-N-acetylmuramoyl-pentapeptide-transferase (meso-2,6-diaminopimelate), EC 2.7.8.13
   Undecaprenyl phosphate + UDP-N-acetylmuramoyl-L-alanyl-D-glutamyl-meso-2,6-diaminopimeloyl-D-alanyl-D-alanine => Undecaprenyl-diphospho-N-acetylmuramoyl-L-alanyl-D-glutamyl-meso-2,6-diaminopimeloyl-D-alanyl-D-alanine + UMP  (cytosol)
   Genes: WP_067699158.1

61. UDP-N-acetylglucosamine-N-acetylmuramyl-(pentapeptide)pyrophosphoryl-undecaprenol N-acetylglucosamine transferase, EC 2.4.1.227
   UDP-N-acetyl-D-glucosamine + Undecaprenyl-diphospho-N-acetylmuramoyl-L-alanyl-D-glutamyl-meso-2,6-diaminopimeloyl-D-alanyl-D-alanine => H+ + Undecaprenyl-diphospho-N-acetylmuramoyl-(N-acetylglucosamine)-L-ala-D-glu-meso-2,6-diaminopimeloyl-D-ala-D-ala + UDP  (cytosol)
   Genes: WP_067687480.1 or WP_067699152.1

62. Ethanolamine ammonia-lyase, EC 4.3.1.7
   Ethanolamine => Acetaldehyde + Ammonium  (cytosol)
   Genes: WP_067700181.1 and WP_084478959.1

63. Fatty-acid-CoA ligase (decanoate transport via vectoral Co-A coupling)
   ATP [cytosol] + CoA [cytosol] + Decanoate (n-C10:0) [periplasm] + H+ [periplasm] => AMP [cytosol] + Decanoyl-CoA (n-C10:0CoA) [cytosol] + H+ [cytosol] + Diphosphate [cytosol]
   Genes: WP_067687400.1 or WP_067687417.1 or WP_067687766.1 or WP_067687856.1 or WP_067688544.1 or WP_067689440.1 or WP_067690253.1 or WP_067693651.1 or WP_067695956.1 or WP_067698974.1 or WP_084477704.1

64. Fatty-acid-CoA thioesterase (decanoate), EC 3.1.2.2
   Decanoyl-CoA (n-C10:0CoA) + H2O => CoA + Decanoate (n-C10:0) + H+  (cytosol)
   Genes: WP_067693671.1

65. Fatty-acid-CoA ligase (dodecanoate transport via vectoral Co-A coupling)
   ATP [cytosol] + CoA [cytosol] + Dodecanoate (n-C12:0) [periplasm] + H+ [periplasm] => AMP [cytosol] + Dodecanoyl-CoA (n-C12:0CoA) [cytosol] + H+ [cytosol] + Diphosphate [cytosol]
   Genes: WP_067687400.1 or WP_067687417.1 or WP_067687766.1 or WP_067687856.1 or WP_067688544.1 or WP_067689440.1 or WP_067690253.1 or WP_067693651.1 or WP_067695956.1 or WP_067698974.1 or WP_084477704.1

66. Fatty-acid-CoA thioesterase (dodecanoate), EC 3.1.2.2
   Dodecanoyl-CoA (n-C12:0CoA) + H2O => CoA + Dodecanoate (n-C12:0) + H+  (cytosol)
   Genes: WP_067693671.1

67. Fatty-acid-CoA ligase (tetradecanoate transport via vectoral Co-A coupling)
   ATP [cytosol] + CoA [cytosol] + H+ [periplasm] + Tetradecanoate (n-C14:0) [periplasm] => AMP [cytosol] + H+ [cytosol] + Diphosphate [cytosol] + Tetradecanoyl-CoA (n-C14:0CoA) [cytosol]
   Genes: WP_067687400.1 or WP_067687417.1 or WP_067687766.1 or WP_067687856.1 or WP_067688544.1 or WP_067689440.1 or WP_067690253.1 or WP_067693651.1 or WP_067695956.1 or WP_067698974.1 or WP_084477704.1

68. Fatty-acid-CoA thioesterase (tetradecanoate), EC 3.1.2.2
   H2O + Tetradecanoyl-CoA (n-C14:0CoA) => CoA + H+ + Tetradecanoate (n-C14:0)  (cytosol)
   Genes: WP_067693671.1 or WP_067697680.1

69. Fatty-acid-CoA ligase (tetradecenoate transport via vectoral Co-A coupling)
   ATP [cytosol] + CoA [cytosol] + H+ [periplasm] + Tetradecenoate (n-C14:1) [periplasm] => AMP [cytosol] + H+ [cytosol] + Diphosphate [cytosol] + Tetradecenoyl-CoA (n-C14:1CoA) [cytosol]
   Genes: WP_067687400.1 or WP_067687417.1 or WP_067687766.1 or WP_067687856.1 or WP_067689440.1 or WP_067690253.1 or WP_067693651.1 or WP_067695956.1 or WP_067698974.1 or WP_084477704.1

70. Fatty-acid-CoA thioesterase (tetradecenoate)
   H2O + Tetradecenoyl-CoA (n-C14:1CoA) => CoA + H+ + Tetradecenoate (n-C14:1)  (cytosol)
   Genes: WP_067693671.1

71. Fatty-acid-CoA ligase (hexadecanoate transport via vectoral Co-A coupling)
   ATP [cytosol] + CoA [cytosol] + H+ [periplasm] + Hexadecanoate (n-C16:0) [periplasm] => AMP [cytosol] + H+ [cytosol] + Palmitoyl-CoA (n-C16:0CoA) [cytosol] + Diphosphate [cytosol]
   Genes: WP_067687400.1 or WP_067687417.1 or WP_067687766.1 or WP_067687856.1 or WP_067688544.1 or WP_067689440.1 or WP_067690253.1 or WP_067693651.1 or WP_067695956.1 or WP_067698974.1 or WP_084477704.1

72. Fatty-acid-CoA thioesterase (hexadecanoate), EC 3.1.2.22
   H2O + Palmitoyl-CoA (n-C16:0CoA) => CoA + H+ + Hexadecanoate (n-C16:0)  (cytosol)
   Genes: WP_067693671.1 or WP_067697680.1

73. Fatty-acid-CoA ligase (hexadecenoate transport via vectoral Co-A coupling)
   ATP [cytosol] + CoA [cytosol] + H+ [periplasm] + Hexadecenoate (n-C16:1) [periplasm] => AMP [cytosol] + H+ [cytosol] + Hexadecenoyl-CoA (n-C16:1CoA) [cytosol] + Diphosphate [cytosol]
   Genes: WP_067687400.1 or WP_067687417.1 or WP_067687766.1 or WP_067687856.1 or WP_067689440.1 or WP_067690253.1 or WP_067693651.1 or WP_067695956.1 or WP_067698974.1 or WP_084477704.1

74. Fatty-acid-CoA thioesterase (hexadecenoate)
   H2O + Hexadecenoyl-CoA (n-C16:1CoA) => CoA + H+ + Hexadecenoate (n-C16:1)  (cytosol)
   Genes: WP_067693671.1

75. Fatty-acid-CoA ligase (octadecanoate transport via vectoral Co-A coupling)
   ATP [cytosol] + CoA [cytosol] + H+ [periplasm] + Octadecanoate (n-C18:0) [periplasm] => AMP [cytosol] + H+ [cytosol] + Diphosphate [cytosol] + Stearoyl-CoA (n-C18:0CoA) [cytosol]
   Genes: WP_067687400.1 or WP_067687417.1 or WP_067687766.1 or WP_067687856.1 or WP_067689440.1 or WP_067690253.1 or WP_067693651.1 or WP_067695956.1 or WP_067698974.1 or WP_084477704.1

76. Fatty-acid-CoA thioesterase (octadecanoate), EC 3.1.2.2
   H2O + Stearoyl-CoA (n-C18:0CoA) => CoA + H+ + Octadecanoate (n-C18:0)  (cytosol)
   Genes: WP_067693671.1 or WP_067697680.1

77. Fatty-acid-CoA ligase (octadecenoate transport via vectoral Co-A coupling)
   ATP [cytosol] + CoA [cytosol] + H+ [periplasm] + Octadecenoate (n-C18:1) [periplasm] => AMP [cytosol] + H+ [cytosol] + Octadecenoyl-CoA (n-C18:1CoA) [cytosol] + Diphosphate [cytosol]
   Genes: WP_067687400.1 or WP_067687417.1 or WP_067687766.1 or WP_067687856.1 or WP_067689440.1 or WP_067690253.1 or WP_067693651.1 or WP_067695956.1 or WP_067698974.1 or WP_084477704.1

78. Fatty-acid-CoA thioesterase (octadecenoate)
   H2O + Octadecenoyl-CoA (n-C18:1CoA) => CoA + H+ + Octadecenoate (n-C18:1)  (cytosol)
   Genes: WP_067693671.1

79. Fatty-acid-CoA ligase (hexanoate transport via vectoral Co-A coupling)
   ATP [cytosol] + CoA [cytosol] + H+ [periplasm] + Hexanoate (n-C6:0) [periplasm] => AMP [cytosol] + H+ [cytosol] + Hexanoyl-CoA (n-C6:0CoA) [cytosol] + Diphosphate [cytosol]
   Genes: WP_067687400.1 or WP_067687417.1 or WP_067687766.1 or WP_067687856.1 or WP_067688544.1 or WP_067689440.1 or WP_067690253.1 or WP_067693651.1 or WP_067695956.1 or WP_067698974.1 or WP_084477704.1

80. Fatty-acid-CoA thioesterase (hexanoate)
   H2O + Hexanoyl-CoA (n-C6:0CoA) => CoA + H+ + Hexanoate (n-C6:0)  (cytosol)
   Genes: WP_067693671.1

81. Fatty-acid-CoA ligase (octanoate transport via vectoral Co-A coupling)
   ATP [cytosol] + CoA [cytosol] + H+ [periplasm] + Octanoate (n-C8:0) [periplasm] => AMP [cytosol] + H+ [cytosol] + Octanoyl-CoA (n-C8:0CoA) [cytosol] + Diphosphate [cytosol]
   Genes: WP_067687400.1 or WP_067687417.1 or WP_067687766.1 or WP_067687856.1 or WP_067688544.1 or WP_067689440.1 or WP_067690253.1 or WP_067693651.1 or WP_067695956.1 or WP_067698974.1 or WP_084477704.1

82. Fatty-acid-CoA thioesterase (octanoate)
   H2O + Octanoyl-CoA (n-C8:0CoA) => CoA + H+ + Octanoate (n-C8:0)  (cytosol)
   Genes: WP_067693671.1

83. Glucosamine-1-phosphate N-acetyltransferase, EC 2.3.1.157
   Acetyl-CoA + D-Glucosamine 1-phosphate => N-Acetyl-D-glucosamine 1-phosphate + CoA + H+  (cytosol)
   Genes: WP_067697871.1

84. UDP-N-acetylglucosamine diphosphorylase, EC 2.7.7.23
   N-Acetyl-D-glucosamine 1-phosphate + H+ + UTP => Diphosphate + UDP-N-acetyl-D-glucosamine  (cytosol)
   Genes: WP_067697871.1

85. UDP-N-acetylglucosamine 1-carboxyvinyltransferase, EC 2.5.1.7
   Phosphoenolpyruvate + UDP-N-acetyl-D-glucosamine => Phosphate + UDP-N-acetyl-3-O-(1-carboxyvinyl)-D-glucosamine  (cytosol)
   Genes: WP_067702222.1

86. UDP-N-acetylenolpyruvoylglucosamine reductase, EC 1.3.1.98
   H+ + NADPH + UDP-N-acetyl-3-O-(1-carboxyvinyl)-D-glucosamine => NADP+ + UDP-N-acetylmuramate  (cytosol)
   Genes: WP_084479005.1

87. UDP-N-acetylmuramoyl-L-alanine synthetase, EC 6.3.2.8
   L-Alanine + ATP + UDP-N-acetylmuramate => ADP + H+ + Phosphate + UDP-N-acetylmuramoyl-L-alanine  (cytosol)
   Genes: WP_084478877.1

88. UDP-N-acetylmuramoyl-L-alanyl-D-glutamate synthetase, EC 6.3.2.9
   ATP + D-Glutamate + UDP-N-acetylmuramoyl-L-alanine => ADP + H+ + Phosphate + UDP-N-acetylmuramoyl-L-alanyl-D-glutamate  (cytosol)
   Genes: WP_067699156.1

89. UDP-N-acetylmuramoyl-L-alanyl-D-glutamyl-meso-2,6-diaminopimelate synthetase, EC 6.3.2.13
   Meso-2,6-Diaminoheptanedioate + ATP + UDP-N-acetylmuramoyl-L-alanyl-D-glutamate => ADP + H+ + Phosphate + UDP-N-acetylmuramoyl-L-alanyl-D-gamma-glutamyl-meso-2,6-diaminopimelate  (cytosol)
   Genes: WP_067701160.1 or WP_084478878.1

90. Alpha-D-glucose cytidylyltransferase, EC 2.7.7.33
   CTP + D-Glucose 1-phosphate + H+ <=> Diphosphate + CDP-glucose  (cytosol)
   Genes: WP_067689324.1

91. CDP glucose 4 6 dehydratase, EC 4.2.1.45
   CDP-glucose => H2O + CDP-4-dehydro-6-deoxy-D-glucose  (cytosol)

92. CDP 4 dehydro 6 deoxyglucose reductase
   H+ + NADH + CDP-4-dehydro-6-deoxy-D-glucose => H2O + NAD+ + CDP-4-dehydro-3-6-dideoxy-D-glucose  (cytosol)

93. CDP abequose synthase
   H+ + NADH + CDP-4-dehydro-3-6-dideoxy-D-glucose => NAD+ + CDP-abequose  (cytosol)

94. Glucose-1-phosphate thymidylyltransferase, EC 2.7.7.24
   DTTP + D-Glucose 1-phosphate + H+ => DTDPglucose + Diphosphate  (cytosol)
   Genes: WP_067689324.1 or WP_067696342.1

95. DTDPglucose 4,6-dehydratase, EC 4.2.1.46
   DTDPglucose => DTDP-4-dehydro-6-deoxy-D-glucose + H2O  (cytosol)
   Genes: WP_067696292.1 or WP_067696339.1

96. DTDP-4-dehydrorhamnose 3,5-epimerase, EC 5.1.3.13
   DTDP-4-dehydro-6-deoxy-D-glucose => DTDP-4-dehydro-6-deoxy-L-mannose  (cytosol)
   Genes: WP_067689319.1 or WP_067696344.1

97. DTDP-4-dehydrorhamnose reductase, EC 1.1.1.133
   DTDP-4-dehydro-6-deoxy-L-mannose + H+ + NADPH => DTDP-L-rhamnose + NADP+  (cytosol)
   Genes: WP_067688488.1

98. UTP-glucose-1-phosphate uridylyltransferase (irreversible), EC 2.7.7.9
   D-Glucose 1-phosphate + H+ + UTP => Diphosphate + UDPglucose  (cytosol)
   Genes: WP_067698091.1 or WP_067699128.1

99. UDPglucose 6-dehydrogenase, EC 1.1.1.22
   H2O + 2 NAD+ + UDPglucose => 3 H+ + 2 NADH + UDP-D-glucuronate  (cytosol)
   Genes: WP_084477848.1 or WP_084478791.1

100. Glutamine-fructose-6-phosphate transaminase, EC 2.6.1.16
   D-Fructose 6-phosphate + L-Glutamine => D-Glucosamine 6-phosphate + L-Glutamate  (cytosol)
   Genes: WP_067696688.1 or WP_067698198.1 or WP_084478554.1

101. Phosphoglucosamine mutase, EC 5.4.2.10
   D-Glucosamine 1-phosphate <=> D-Glucosamine 6-phosphate  (cytosol)

102. Glutamate racemase, EC 5.1.1.3
   D-Glutamate <=> L-Glutamate  (cytosol)
   Genes: WP_067699952.1

103. Mannose-1-phosphate guanylyltransferase (GDP), EC 2.7.7.22
   GDP + H+ + D-Mannose 1-phosphate => GDP-D-mannose + Phosphate  (cytosol)
   Genes: WP_067688017.1

104. GDP-mannose mannosyl hydrolase
   GDP-D-mannose + H2O => GDP + H+ + D-Mannose  (cytosol)

105. Myo-inositol 1-phosphatase, EC 3.1.3.25
   H2O + 1D-myo-Inositol 1-phosphate => Myo-Inositol + Phosphate  (cytosol)
   Genes: WP_067693169.1 or WP_067697386.1 or WP_067700168.1

106. O-antigen Acetyl-Transferase
   Acetyl-CoA + Undecaprenyl diphosphate galactose-rhamnose-mannose-abequose => CoA + Undecaprenyl diphosphate galactose-rhamnose-mannose-abequose-acetyl  (cytosol)

107. Undecaprenyl-diphosphatase
   H2O + Undecaprenyl diphosphate => H+ + Phosphate + Undecaprenyl phosphate  (cytosol)
   Genes: WP_084477624.1 or WP_084477656.1

Genes: WP_067689451.1, WP_067686465.1, WP_067689236.1, WP_067694848.1, WP_067695245.1, WP_067699233.1, WP_067697485.1, WP_067703568.1, WP_067688097.1, WP_084478111.1, WP_067695503.1, WP_067700181.1, WP_084478959.1, WP_067693671.1, WP_067697680.1, WP_067687400.1, WP_067687417.1, WP_067687766.1, WP_067687856.1, WP_067688544.1, WP_067689440.1, WP_067690253.1, WP_067693651.1, WP_067695956.1, WP_067698974.1, WP_084477704.1, WP_067697871.1, WP_067689324.1, WP_067696342.1, WP_067698091.1, WP_067699128.1, WP_067696688.1, WP_067698198.1, WP_084478554.1, WP_067699952.1, WP_067688017.1, WP_067693169.1, WP_067697386.1, WP_067700168.1, WP_067699158.1, WP_067689319.1, WP_067696344.1, WP_067688488.1, WP_067696292.1, WP_067696339.1, WP_067701160.1, WP_084478878.1, WP_067702222.1, WP_067687480.1, WP_067699152.1, WP_067699156.1, WP_084478877.1, WP_084479005.1, WP_084477624.1, WP_084477656.1, WP_084477848.1, WP_084478791.1, WP_067699160.1